MapMan bin: Cellular respiration > oxidative phosphorylation > NADH dehydrogenase complex > non-core modules > beta subcomplex > component NDUFB1
Species: Zea mays
Database: MapMan bin assignment (PLAZA 5.0)
Identifier: 2.4.1.4.2.1
Parent bin: Cellular respiration > oxidative phosphorylation > NADH dehydrogenase complex > non-core modules > beta subcomplex

Genes assigned to this bin (2):
- LOC100275334 (uncharacterized LOC100275334)
- Zm00001eb041720
